Organism: Homo sapiens
Modification: phosphorylation
Evidence: text mining, prediction, high-throughput screens or automatic expansion of pathway diagrams; not curated as such by hand; the effect may be indirect

Proteins and sites reported downstream:
IRS1: Ser307 [REACH; PMID 17276034]

Upstream protein: GPS1
Protein name: COP9 signalosome complex subunit 1